A KEGG organism pathway
Organism: Phytobacter sp. MRY16-398 (Prokaryotes > Bacteria > Enterobacteria > Phytobacter)
The steps and any description are KEGG's general ones. This genome's genes are matched to them by orthology.

Reaction sequence 1:
1) Phosphatidate => CDP-diacylglycerol. CTP + Phosphatidate <=> Diphosphate + CDP-diacylglycerol (R01799, EC 2.7.7.41). Catalysed by phosphatidate cytidylyltransferase: cdsA (MRY16398_46240).
2) CDP-diacylglycerol => Phosphatidylserine. CDP-diacylglycerol + L-Serine <=> CMP + Phosphatidylserine (R01800, EC 2.7.8.8). Catalysed by CDP-diacylglycerol---serine O-phosphatidyltransferase: pssA (MRY16398_12330).
3) Phosphatidylserine => Phosphatidylethanolamine. Phosphatidylserine <=> Phosphatidylethanolamine + CO2 (R02055, EC 4.1.1.65). Catalysed by phosphatidylserine decarboxylase: psd (MRY16398_50980).

Further reactions:
* 1,2-Diacyl-sn-glycerol => Phosphatidate. ATP + 1,2-Diacyl-sn-glycerol <=> ADP + Phosphatidate (R02240, EC 2.7.1.107). Catalysed by diacylglycerol kinase (ATP): MRY16398_53140.
* Phosphatidylcholine => 1-Acyl-sn-glycero-3-phosphocholine. Phosphatidylcholine + H2O <=> 1-Acyl-sn-glycero-3-phosphocholine + Fatty acid (R01315, EC 3.1.1.4). Catalysed by phospholipase A1/A2: MRY16398_54290.
* Phosphatidylcholine => 2-Acyl-sn-glycero-3-phosphocholine. Phosphatidylcholine + H2O <=> 2-Acyl-sn-glycero-3-phosphocholine + Fatty acid (R01316, EC 3.1.1.32). Catalysed by phospholipase A1/A2: MRY16398_54290.
* sn-Glycero-3-phosphocholine => sn-Glycerol 3-phosphate + Choline. sn-Glycero-3-phosphocholine + H2O <=> Choline + sn-Glycerol 3-phosphate (R01030, EC 3.1.4.46). Catalysed by glycerophosphoryl diester phosphodiesterase: ugpQ (MRY16398_03560).
* sn-Glycerol 3-phosphate <=> Glycerone phosphate. sn-Glycerol 3-phosphate + NAD+ <=> Glycerone phosphate + NADH + H+ (R00842, EC 1.1.1.94). Catalysed by glycerol-3-phosphate dehydrogenase (NAD(P)+): gpsA (MRY16398_01420).
* 1-Acyl-sn-glycerol 3-phosphate => Phosphatidate. Phosphatidate + CoA <=> 1-Acyl-sn-glycerol 3-phosphate + Acyl-CoA (R02241, EC 2.3.1.51). Catalysed by 1-acyl-sn-glycerol-3-phosphate acyltransferase: MRY16398_07520.
* sn-Glycerol 3-phosphate <=> Glycerone phosphate. sn-Glycerol 3-phosphate + NADP+ <=> Glycerone phosphate + NADPH + H+ (R00844, EC 1.1.1.94). Catalysed by glycerol-3-phosphate dehydrogenase (NAD(P)+): gpsA.
* sn-Glycerol 3-phosphate <=> Glycerone phosphate. sn-Glycerol 3-phosphate + FAD <=> Glycerone phosphate + FADH2 (R00848, EC 1.1.5.3). Catalysed by glycerol-3-phosphate dehydrogenase: glpA (MRY16398_16490), MRY16398_03740; glycerol-3-phosphate dehydrogenase subunit B: glpB (MRY16398_16480); glycerol-3-phosphate dehydrogenase subunit C: glpC (MRY16398_16470).
* sn-Glycerol 3-phosphate => 1-Acyl-sn-glycerol 3-phosphate. sn-Glycerol 3-phosphate + Acyl-CoA <=> 1-Acyl-sn-glycerol 3-phosphate + CoA (R00851, EC 2.3.1.15). Catalysed by glycerol-3-phosphate O-acyltransferase: plsB (MRY16398_53150).
* sn-Glycerol 3-phosphate => 1-Acyl-sn-glycerol 3-phosphate. Acyl phosphate + sn-Glycerol 3-phosphate <=> 1-Acyl-sn-glycerol 3-phosphate + Orthophosphate (R12241, EC 2.3.1.275). Catalysed by acyl phosphate:glycerol-3-phosphate acyltransferase: plsY (MRY16398_07200).
* Phosphatidylserine => 2-Acyl-sn-glycero-3-phosphoserine. Phosphatidylserine + H2O <=> 2-Acyl-sn-glycero-3-phosphoserine + Fatty acid (R04034, EC 3.1.1.32). Catalysed by phospholipase A1/A2: MRY16398_54290.
* Ethanolamine <=> Acetaldehyde. Ethanolamine <=> Acetaldehyde + Ammonia (R00749, EC 4.3.1.7). Catalysed by ethanolamine ammonia-lyase large subunit: eutB (MRY16398_44870); ethanolamine ammonia-lyase small subunit: eutC (MRY16398_44880).
* Phosphatidylethanolamine => 1-Acyl-sn-glycero-3-phosphoethanolamine. Phosphatidylethanolamine + H2O <=> 1-Acyl-sn-glycero-3-phosphoethanolamine + Fatty acid (R02053, EC 3.1.1.4). Catalysed by phospholipase A1/A2: MRY16398_54290.
* sn-Glycero-3-phosphoethanolamine => Ethanolamine + sn-Glycerol 3-phosphate. sn-Glycero-3-phosphoethanolamine + H2O <=> Ethanolamine + sn-Glycerol 3-phosphate (R01470, EC 3.1.4.46). Catalysed by glycerophosphoryl diester phosphodiesterase: ugpQ.
* Phosphatidylethanolamine => 2-Acyl-sn-glycero-3-phosphoethanolamine. Phosphatidylethanolamine + H2O <=> 2-Acyl-sn-glycero-3-phosphoethanolamine + Fatty acid (R02054, EC 3.1.1.32). Catalysed by phospholipase A1/A2: MRY16398_54290.
* 2-Acyl-sn-glycero-3-phosphoethanolamine => Phosphatidylethanolamine. Acyl-[acyl-carrier protein] + 2-Acyl-sn-glycero-3-phosphoethanolamine <=> Acyl-carrier protein + Phosphatidylethanolamine (R04864, EC 2.3.1.40). Catalysed by acyl-[acyl-carrier-protein]-phospholipid O-acyltransferase / long-chain-fatty-acid--[acyl-carrier-protein] ligase: aas (MRY16398_09830).
* CDP-diacylglycerol => Phosphatidate. CDP-diacylglycerol + H2O <=> CMP + Phosphatidate (R01797, EC 3.6.1.26). Catalysed by CDP-diacylglycerol pyrophosphatase: cdh (MRY16398_55370).
* CDP-diacylglycerol => Phosphatidylglycerophosphate. CDP-diacylglycerol + sn-Glycerol 3-phosphate <=> CMP + Phosphatidylglycerophosphate (R01801, EC 2.7.8.5). Catalysed by CDP-diacylglycerol---glycerol-3-phosphate 3-phosphatidyltransferase: pgsA (MRY16398_20440).
* Phosphatidylglycerophosphate => Phosphatidylglycerol. Phosphatidylglycerophosphate + H2O <=> Phosphatidylglycerol + Orthophosphate (R02029, EC 3.1.3.27). Catalysed by phosphatidylglycerophosphatase A: pgpA (MRY16398_44260); phosphatidylglycerophosphatase B: MRY16398_30500; phosphatidylglycerophosphatase C: MRY16398_13390.
* Phosphatidylglycerol => Cardiolipin. 2 Phosphatidylglycerol <=> Cardiolipin + Glycerol (R07390, EC 2.7.8.-). Catalysed by cardiolipin synthase A/B: clsA (MRY16398_30780), clsB (MRY16398_39780).
* Phosphatidylglycerol => Cardiolipin. Phosphatidylglycerol + Phosphatidylethanolamine <=> Cardiolipin + Ethanolamine (R11062, EC 2.7.8.-). Catalysed by cardiolipin synthase C: clsC (MRY16398_20830).

Other genes on the map:
* MRY16398_54250: lysophospholipase L2 [K01048; EC 3.1.1.5]

This pathway is Glycerophospholipid metabolism - Phytobacter sp. MRY16-398.
KEGG pathway mety00564
Class: Metabolism > Lipid metabolism

Modules complete in this genome:
* Phosphatidylethanolamine (PE) biosynthesis, PA => PS => PE (M00093)
